A KEGG organism pathway
Organism: Nymphalis io (European peacock) (Eukaryotes > Animals > Insects > Lepidoptera)
Genes are placed on KEGG's reference pathway by orthology. The organism may not use every step.
Only part of this genome's gene assignments is listed here.

[Interactions and regulation (reference wiring, genes placed by orthology)]
ptc inhibits smo.
hh activates ptc by binding.
Su(fu) binds ci.
Pka-C1 group (Pka-C1, 126768172 [PKA], 126768174 [PKA], 126780523 [PKA]) activates ci by phosphorylation.
CKIalpha/gish/dco activates ci by phosphorylation.
sgg activates ci by phosphorylation.
Smurf activates ptc.
fu inhibits Su(fu).
fu activates ci by phosphorylation.
Su(fu) inhibits ci.
Gprk2 activates smo by phosphorylation.
Pka-C1 group activates smo by phosphorylation.
CKIalpha/gish/dco activates smo by phosphorylation.
The complex of slmb + Cul1 + SkpA + Roc1a ubiquitinates ci.
ci represses expression of ptc, dpp and 126779107 [EN].
Cul3 ubiquitinates ci.
ci induces expression of ptc, dpp and 126779107 [EN].

[Genes]
sgg (126769677): glycogen synthase kinase-3 beta isoform X1 [K03083; EC 2.7.11.26]
SkpA (126781639): S-phase kinase-associated protein 1 [K03094]
Cul1 (126779061): cullin 1 [K03347]
slmb (126779522): F-box and WD-40 domain protein 1/11 [K03362]
Roc1a (126781640): RING-box protein 1A [K03868; EC 2.3.2.32]
Cul3 (126780967): cullin 3 [K03869]
126768172: cAMP-dependent protein kinase catalytic subunit 1-like [K04345; EC 2.7.11.11]
126768174: cAMP-dependent protein kinase catalytic subunit alpha-like [K04345; EC 2.7.11.11]
Pka-C1 (126772374): cAMP-dependent protein kinase catalytic subunit 1 [K04345; EC 2.7.11.11]
126780523: cAMP-dependent protein kinase catalytic subunit alpha-like [K04345; EC 2.7.11.11]
dpp (126771044): bone morphogenetic protein 4 [K04662]
Smurf (126770506): E3 ubiquitin-protein ligase SMURF2 [K04678; EC 2.3.2.26]
hh (126768979): hedgehog [K06224]
ptc (126775827): patched 1 [K06225]
smo (126771709): smoothened [K06226]
fu (126769967): serine/threonine-protein kinase fused isoform X1 [K06228; EC 2.7.11.1]
Su(fu) (126779526): suppressor of fused [K06229]
Gprk2 (126778130): G protein-coupled receptor kinase 5 isoform X1 [K08291; EC 2.7.11.16]
CKIalpha (126778229): casein kinase I isoform X1 [K08957; EC 2.7.11.1]
gish (126773355): casein kinase I isoform X1 [K08958; EC 2.7.11.1]
dco (126770714): casein kinase I isoform X1 [K08960; EC 2.7.11.1]
126779107: homeobox protein engrailed [K09319]
ci (126777823): transcriptional activator cubitus interruptus [K16799]
rasp (126770933): protein-cysteine N-palmitoyltransferase HHAT [K24678; EC 2.3.1.-]
disp (126768617): protein dispatched 1 [K24680]

This pathway is Hedgehog signaling pathway - fly - Nymphalis io (European peacock).
KEGG pathway niq04341
Class: Environmental Information Processing > Signal transduction

Hedgehog (Hh) signaling plays essential roles in embryonic development and adult tissue homeostasis. It is first elucidated by genetic studies in Drosophila and the core of the Hh signaling pathway is conserved in evolution. The Hh signaling components include an important complex composed of Cos2, Fu, SuFu and Ci. In the absence of Hh, Ptc inhibits Smo and the complex promotes the formation of the Ci's repressor form CiR. In the presentation of Hh, binding Hh to Ptc relieves Smo repression, which results in Ci's activation and then the increased transcription of Hh target genes in the nucleus.
